Organism: Sphingomonas changnyeongensis. Proteins placed by automatic annotation (unreviewed entries).

Sub-pathway: D-glycero-alpha-D-manno-heptose 7-phosphate and D-glycero-beta-D-manno-heptose 7-phosphate from sedoheptulose 7-phosphate
Step 1 of 1: D-sedoheptulose-7-phosphate isomerase (EC 5.3.1.28). Genes: gmhA (GVO57_04440, A0A7Z2NVH1)
  2 D-sedoheptulose 7-phosphate = D-glycero-alpha-D-manno-heptose 7-phosphate + D-glycero-beta-D-manno-heptose 7-phosphate [RHEA:27489]

Pathway: D-glycero-D-manno-heptose 7-phosphate biosynthesis (carbohydrate biosynthesis) in Sphingomonas changnyeongensis.
